Pathway: Ribosome - Clostridium drakei
KEGG pathway cdrk03010
Organism: Clostridium drakei (Prokaryotes > Bacteria > Clostridia > Clostridium)
Derived from the reference map by orthology, which does not show that the pathway is active here.
Class: Genetic Information Processing > Translation

Genes:
* B9W14_19045: 30S ribosomal protein S1 [K02945]
* B9W14_12030: 4-hydroxy-3-methylbut-2-enyl diphosphate reductase [K02945]
* B9W14_05590: 30S ribosomal protein S2 [K02967]
* B9W14_23580: 30S ribosomal protein S3 [K02982]
* B9W14_23470: 30S ribosomal protein S4 [K02986]
* B9W14_23525: 30S ribosomal protein S5 [K02988]
* B9W14_24445: 30S ribosomal protein S6 [K02990]
* B9W14_23630: 30S ribosomal protein S7 [K02992]
* B9W14_23540: 30S ribosomal protein S8 [K02994]
* B9W14_23430: 30S ribosomal protein S9 [K02996]
* B9W14_23615: 30S ribosomal protein S10 [K02946]
* B9W14_23475: 30S ribosomal protein S11 [K02948]
* B9W14_23635: 30S ribosomal protein S12 [K02950]
* B9W14_23480: 30S ribosomal protein S13 [K02952]
* B9W14_23545: type Z 30S ribosomal protein S14 [K02954]
* B9W14_05680: 30S ribosomal protein S15 [K02956]
* B9W14_05515: 30S ribosomal protein S16 [K02959]
* B9W14_23565: 30S ribosomal protein S17 [K02961]
* B9W14_24435: 30S ribosomal protein S18 [K02963]
* B9W14_23590: 30S ribosomal protein S19 [K02965]
* B9W14_01960: 30S ribosomal protein S20 [K02968]
* B9W14_02030: 30S ribosomal protein S21 [K02970]
* B9W14_23665: 50S ribosomal protein L1 [K02863]
* B9W14_23595: 50S ribosomal protein L2 [K02886]
* B9W14_23610: 50S ribosomal protein L3 [K02906]
* B9W14_23605: 50S ribosomal protein L4 [K02926]
* B9W14_23550: 50S ribosomal protein L5 [K02931]
* B9W14_23535: 50S ribosomal protein L6 [K02933]
* B9W14_23655: 50S ribosomal protein L7/L12 [K02935]
* B9W14_24415: 50S ribosomal protein L9 [K02939]
* B9W14_23660: 50S ribosomal protein L10 [K02864]
* B9W14_23670: 50S ribosomal protein L11 [K02867]
* B9W14_23435: 50S ribosomal protein L13 [K02871]
* B9W14_23560: 50S ribosomal protein L14 [K02874]
* B9W14_23515: 50S ribosomal protein L15 [K02876]
* B9W14_23575: 50S ribosomal protein L16 [K02878]
* B9W14_23460: 50S ribosomal protein L17 [K02879]
* B9W14_23530: 50S ribosomal protein L18 [K02881]
* B9W14_05535: 50S ribosomal protein L19 [K02884]
* B9W14_21090: 50S ribosomal protein L20 [K02887]
* B9W14_19940: 50S ribosomal protein L21 [K02888]
* B9W14_23585: 50S ribosomal protein L22 [K02890]
* B9W14_23600: 50S ribosomal protein L23 [K02892]
* B9W14_23555: 50S ribosomal protein L24 [K02895]
* B9W14_00660: 5S rRNA E-loop-binding protein [K02897]
* B9W14_20990: 50S ribosomal protein L25/general stress protein Ctc [K02897]
* B9W14_19930: 50S ribosomal protein L27 [K02899]
* B9W14_05400: 50S ribosomal protein L28 [K02902]
* B9W14_23570: 50S ribosomal protein L29 [K02904]
* B9W14_23520: 50S ribosomal protein L30 [K02907]
* B9W14_25425: 50S ribosomal protein L31 [K02909]
* B9W14_05460: 50S ribosomal protein L32 [K02911]
* B9W14_23685: 50S ribosomal protein L33 [K02913]
* B9W14_24535: 50S ribosomal protein L34 [K02914]
* B9W14_21095: 50S ribosomal protein L35 [K02916]
* B9W14_23485: 50S ribosomal protein L36 [K02919]
* B9W14_23640: 50S ribosomal protein L7ae-like protein [K07590]
* B9W14_21300: 16S ribosomal RNA [K01977]
* B9W14_24575: 16S ribosomal RNA [K01977]
* B9W14_23815: 16S ribosomal RNA [K01977]
* rrf (B9W14_24585): 5S ribosomal RNA [K01985]
